MapMan bin: Protein biosynthesis > translation elongation > eEF1 aminoacyl-tRNA binding factor activity > aminoacyl-tRNA binding factor (eEF1A)
Species: Digitaria exilis
Database: MapMan bin assignment (PLAZA 5.0)
Identifier: 17.5.1.1
Parent bin: Protein biosynthesis > translation elongation > eEF1 aminoacyl-tRNA binding factor activity

Genes assigned to this bin (17):
Dexi2A01G0035670, Dexi2B01G0034400, Dexi3A01G0012260, Dexi3A01G0012270, Dexi3A01G0025830, Dexi3A01G0025850, Dexi3B01G0012360, Dexi3B01G0015690, Dexi3B01G0026470, Dexi3B01G0026480, Dexi3B01G0026490, Dexi3B01G0026510, Dexi4A01G0005910, Dexi4B01G0004980, DexiUA01G0004270, DexiUA01G0004300, DexiUA01G0025570
